Organism: Mus musculus
Source: Rat Genome Database disease ontology annotations
Evidence codes: ISO sequence orthology

Genes annotated directly (1):
- Nbea (neurobeachin): ISO from OMIM; ISO from ClinVar PMID:12746398

Disease: NEURODEVELOPMENTAL DISORDER WITH OR WITHOUT EARLY-ONSET GENERALIZED EPILEPSY
A disease characterized by global developmental delay apparent from infancy or early childhood. Affected individuals have variably impaired intellectual development, speech delay, and behavioral abnormalities. Brain imaging is essentially normal and there are no significant accompanying neurologic or systemic abnormalities.
Identifier: DOID:9004635
Synonyms: NBEA-RELATED COMPLEX NEURODEVELOPMENTAL DISORDER; NEDEGE
Parent terms: is a epilepsy; is a Neurodevelopmental Disorders
